A KEGG organism pathway
Organism: Eleginops maclovinus (Patagonian blennie) (Eukaryotes > Animals > Fishes > other Teleostei)
Genes are placed on KEGG's reference pathway by orthology. The organism may not use every step.

Reactions
  UDP-alpha-D-galactose + Procollagen 5-hydroxy-L-lysine <=> UDP + 5-(D-Galactosyloxy)-L-lysine-procollagen (R03380, EC 2.4.1.50). Catalysed by collagen beta-1,O-galactosyltransferase: 134864948, 134865982, cercam (134868937), colgalt2b (134869866), colgalt1a (134877536); lysyl hydroxylase/galactosyltransferase/glucosyltransferase: plod3 (134875696).
  UDP-glucose + 5-(D-Galactosyloxy)-L-lysine-procollagen <=> UDP + 1,2-D-Glucosyl-5-D-(galactosyloxy)-L-lysine-procollagen (R04491, EC 2.4.1.66). Catalysed by lysyl hydroxylase/galactosyltransferase/glucosyltransferase: plod3.
  UDP-N-acetyl-D-galactosamine + [Protein]-L-serine <=> UDP + Tn antigen (R05907, EC 2.4.1.41). Catalysed by polypeptide N-acetylgalactosaminyltransferase: galnt11 (134858047), galnt18a (134860013), galnt6 (134860338), galnt1 (134861967), galnt2 (134862911), galnt18b (134863864), 134864359, galnt7 (134864668), galnt13 (134866858), galnt3 (134867412), 134867527, 134872101, 134872356, galnt9 (134873098), galnt4 (134875056), galnt12 (134875068), 134875103, galnt14 (134876474), 134878934, 134879184, galnt17 (134879804), galnt16 (134880944).
  UDP-D-galactose + Tn antigen <=> UDP + Thomsen-Friedenreich antigen (R05908, EC 2.4.1.122). Catalysed by glycoprotein-N-acetylgalactosamine 3-beta-galactosyltransferase: c1galt1la (134871277), c1galt1a (134874887), c1galt1lb (134882605); C1GALT1-specific chaperone 1: c1galt1c1 (134860083).
  Dolichyl phosphate D-mannose + [Protein]-L-serine <=> Dolichyl phosphate + G13027 (R07620, EC 2.4.1.109). Catalysed by dolichyl-phosphate-mannose-protein mannosyltransferase: pomt1 (134874213), pomt2 (134882049).
  UDP-D-xylose + G13051 <=> UDP + G03532 (R09290, EC 2.4.2.42). Catalysed by UDP-D-xylose:beta-D-glucoside alpha-1,3-D-xylosyltransferase: 134858281, gxylt1b (134878882), gxylt2 (134883334).
  GDP-L-fucose + [Protein]-L-serine <=> GDP + G13052 (R09295, EC 2.4.1.221). Catalysed by peptide-O-fucosyltransferase: pofut1 (134864658), pofut2 (134867811).
  UDP-N-acetyl-D-glucosamine + G13052 <=> UDP + G13053 (R09296, EC 2.4.1.222). Catalysed by fringe: 134864128, mfng (134864169), rfng (134871173), lfng (134878650).
  CMP-N-acetylneuraminate + G13054 <=> CMP + G05914 (R09297, EC 2.4.3.6). Catalysed by N-acetyllactosaminide alpha-2,3-sialyltransferase (sialyltransferase 6): st3gal3b (134865738), st3gal3a (134869781).
  CMP-N-acetylneuraminate + G13054 <=> CMP + G10982 (R09298, EC 2.4.3.1). Catalysed by beta-galactoside alpha-2,6-sialyltransferase (sialyltransferase 1): st6gal1 (134871507); beta-galactoside alpha-2,6-sialyltransferase (sialyltransferase 2): st6gal2a (134867460).
  UDP-D-galactose + G13053 <=> UDP + G13054 (R09299, EC 2.4.1.-). Catalysed by beta-1,4-galactosyltransferase 1: 134860107, b4galt1l (134860197), 134884012; beta-1,4-galactosyltransferase 2: b4galt2 (134866244); beta-1,4-galactosyltransferase 3: si:dkey-199f5.8 (134861507), b4galt3 (134870541).
  UDP-N-acetyl-D-glucosamine + [Protein]-L-serine <=> UDP + G12573 (R09304, EC 2.4.1.255). Catalysed by protein O-GlcNAc transferase: ogt.1 (134859616); EGF domain-specific O-GlcNAc transferase: eogt (134883134).
  UDP-D-glucose + [Protein]-L-serine <=> UDP + G13051 (R09315, EC 2.4.1.376). Catalysed by EGF-domain serine glucosyl/xylosyltransferase: poglut1 (134860621).
  UDP-D-glucose + G13052 <=> UDP + G10981 (R09316, EC 2.4.1.-). Catalysed by UDP-glucose:O-linked fucose beta-1,3-glucosyltransferase: b3glctb (134872560), b3glcta (134880575).
  UDP-D-xylose + G03532 <=> UDP + G10913 (R12637, EC 2.4.2.62). Catalysed by xylosyl alpha-1,3-xylosyltransferase: xxylt1 (134870200).

Other genes on the map
  pofut4 (134860191): alpha-(1,3)-fucosyltransferase 11 [K11257; EC 2.4.1.221]

Name of this pathway: Other types of O-glycan biosynthesis - Eleginops maclovinus (Patagonian blennie)
KEGG pathway emac00514
Class: Metabolism > Glycan biosynthesis and metabolism

O-linked glycosylation is the attachment of monosaccharides to the hydroxyl groups of amino acids, mostly serine and threonine, and is found in eukaryotes, archaea and bacteria. O-glycans exhibit diverse types of modifications where the innermost monosaccharide is N-acetylgalactosamine (map00512), mannose in mammals (map00515), and others (this map) including N-acetylglucosamine, fucose, glucose, galactose, mannose in yeast and arabinose in plants.
